KBase model GCF_000754265.1: Cysteine and methionine metabolism
Organism: Candidatus Palibaumannia cicadellinicola
8 reactions and 6 genes.
The model file names no subsystems; reactions are grouped by the subsystem or pathway that their identifiers have in BiGG, VMH, KEGG or MetaCyc, so a group may be only a fragment of its pathway.

- Acetyl-CoA + L-Serine -> CoA + O-Acetyl-L-serine in the cytosol. acetyl-CoA:L-serine O-acetyltransferase (EC 2.3.1.30), encoded by IM45_RS00950.
- H2S + O-Acetyl-L-serine -> Acetate + L-Cysteine in the cytosol. O3-acetyl-L-serine:hydrogen-sulfide 2-amino-2-carboxyethyltransferase (EC 2.5.1.47, 2.5.1.65), encoded by IM45_RS00390.
- H2O + L-Cysteine -> NH3 + Pyruvate + H+ + H2S in the cytosol. L-Cysteine hydrogen-sulfide-lyase (deaminating; pyruvate-forming) (EC 4.1.99.1, 4.4.1.1, 4.4.1.28), encoded by IM45_RS03005.
- H2O + 5-Methylthioadenosine <-> Adenine + 5-Methylthio-D-ribose in the cytosol. Methylthioadenosine methylthioribohydrolase (EC 3.2.2.16, 3.2.2.9), encoded by IM45_RS01285.
- H2O + S-Adenosyl-homocysteine <-> Adenine + S-Ribosylhomocysteine in the cytosol. S-Adenosyl-L-homocysteine homocysteinylribohydrolase (EC 3.2.2.9), encoded by IM45_RS01285.
- Homocysteine + 5-Methyltetrahydropteroyltri-L-glutamate <-> L-Methionine + Tetrahydropteroyltri-L-glutamate in the cytosol. 5-Methyltetrahydropteroyltri-L-glutamate:L-homocysteine S-methyltransferase (EC 2.1.1.14), encoded by IM45_RS00090.
- H2O + ATP + L-Methionine -> Phosphate + PPi + S-Adenosyl-L-methionine + H+ in the cytosol. ATP:L-methionine S-adenosyltransferase (EC 2.5.1.6), encoded by IM45_RS00080.
- Homocysteine + 5-Methyltetrahydrofolate -> L-Methionine + Tetrahydrofolate in the cytosol. 5-Methyltetrahydrofolate:L-homocysteine S-methyltransferase (EC 2.1.1.13), no gene assigned.